Galactose metabolism in Sporocytophaga myxococcoides

Class: Carbohydrate metabolism. Proteins placed by automatic annotation (unreviewed entries).

Member: UDP-glucose--hexose-1-phosphate uridylyltransferase (EC 2.7.7.12). Genes: MYP_62 (A0A098L891)
  alpha-D-galactose 1-phosphate + UDP-alpha-D-glucose = alpha-D-glucose 1-phosphate + UDP-alpha-D-galactose [RHEA:13989]
Member: UDP-glucose 4-epimerase (EC 5.1.3.2). Genes: MYP_63 (A0A098L8Q3)
  UDP-alpha-D-glucose = UDP-alpha-D-galactose [RHEA:22168]
